folate transformations II

Organism: Anacardium occidentale
Source: CashewCyc enzyme list, placed on PMN pathways by enzyme name (computationally predicted pathway/genome database)

Reactions in order:
1. L-serine + a tetrahydrofolate <=> glycine + a 5,10-methylenetetrahydrofolate + H2O (EC 2.1.2.1; GLYOHMETRANS-RXN)
   enzyme: 5,10-methylenetetrahydrofolate:glycine hydroxymethyltransferase, encoded by Anaoc.0009s0664, Anaoc.0012s0410, Anaoc.0003s0988, Anaoc.0004s0456, Anaoc.0001s1447, Anaoc.0019s0263, Anaoc.0013s0432, Anaoc.0009s0869
   follows step 3, 6
2. a 5,10-methylenetetrahydrofolate + dUMP => dTMP + a 7,8-dihydrofolate (EC 2.1.1.45; THYMIDYLATESYN-RXN)
   enzyme: thymidylate synthase, encoded by Anaoc.0601s0009, Anaoc.0003s1577, Anaoc.0011s0540
   follows step 4
3. a 7,8-dihydrofolate + NADPH + H+ => a tetrahydrofolate + NADP+ (EC 1.5.1.3; DIHYDROFOLATEREDUCT-RXN)
   enzyme: dihydrofolate reductase, encoded by Anaoc.0601s0009, Anaoc.0009s0732, Anaoc.0003s1577, Anaoc.0857s0007, Anaoc.0011s0540, Anaoc.0018s0595
4. glycine + a tetrahydrofolate + NAD+ => a 5,10-methylenetetrahydrofolate + ammonium + CO2 + NADH (EC 1.4.1.27; GCVMULTI-RXN)
   enzyme: gcv system, encoded by Anaoc.0625s0012, Anaoc.0022s0143, Anaoc.0069s0007
   follows step 6
5. a 5,10-methylenetetrahydrofolate + H+ + NADH => a 5-methyltetrahydrofolate + NAD+ (EC 1.5.1.20; 1.5.1.20-RXN)
   enzyme: 5,10-methylenetetrahydrofolate reductase, encoded by Anaoc.0014s0003, Anaoc.0060s0003
   follows step 1
6. L-homocysteine + a 5-methyltetrahydrofolate => L-methionine + a tetrahydrofolate (EC 2.1.1.13; HOMOCYSMETB12-RXN)
   no enzyme is linked to this step in the database
7. a tetrahydrofolate + ATP + formate <=> an N10-formyltetrahydrofolate + ADP + phosphate (EC 6.3.4.3; FORMATETHFLIG-RXN)
   enzyme: formate:tetrahydropteroylpolyglutamate ligase, encoded by Anaoc.0005s0810, Anaoc.0010s0624
8. a 5,10-methylenetetrahydrofolate + NADP+ <=> a 5,10-methenyltetrahydrofolate + NADPH (EC 1.5.1.5; METHYLENETHFDEHYDROG-NADP-RXN)
   enzyme: methylenetetrahydrofolate dehydrogenase, encoded by Anaoc.0001s0149, Anaoc.0008s1632, Anaoc.0700s0006, Anaoc.0006s1854, Anaoc.0637s0025, Anaoc.0016s1353, Anaoc.0016s1327
   follows step 1, 4
9. a (6S)-5-formyltetrahydrofolate + ATP => a 5,10-methenyltetrahydrofolate + ADP + phosphate (EC 6.3.3.2; 5-FORMYL-THF-CYCLO-LIGASE-RXN)
   enzyme: 5-formyltetrahydrofolate cyclo-ligase, encoded by Anaoc.0014s0506, Anaoc.0336s0006, Anaoc.0336s0007, Anaoc.0014s0507, Anaoc.0003s0726, Anaoc.0766s0006, Anaoc.0004s1945
   follows step 10
10. a 5,10-methenyltetrahydrofolate + H2O => a (6S)-5-formyltetrahydrofolate + H+ (RXN-6321)
   no enzyme is linked to this step in the database
   follows step 8
11. a 5,10-methenyltetrahydrofolate + H2O <=> an N10-formyltetrahydrofolate + H+ (EC 3.5.4.9; METHENYLTHFCYCLOHYDRO-RXN)
   enzyme: methenyltetrahydrofolate cyclohydrolase, encoded by Anaoc.0001s0149, Anaoc.0008s1632, Anaoc.0700s0006, Anaoc.0006s1854, Anaoc.0637s0025, Anaoc.0016s1353, Anaoc.0016s1327
   follows step 9, 8

Genes (35): Anaoc.0009s0664, Anaoc.0012s0410, Anaoc.0003s0988, Anaoc.0004s0456, Anaoc.0001s1447, Anaoc.0019s0263, Anaoc.0013s0432, Anaoc.0009s0869, Anaoc.0601s0009, Anaoc.0003s1577, Anaoc.0011s0540, Anaoc.0009s0732, Anaoc.0857s0007, Anaoc.0018s0595, Anaoc.0625s0012, Anaoc.0022s0143, Anaoc.0069s0007, Anaoc.0014s0003, Anaoc.0060s0003, Anaoc.0005s0810, Anaoc.0010s0624, Anaoc.0001s0149, Anaoc.0008s1632, Anaoc.0700s0006, Anaoc.0006s1854, Anaoc.0637s0025, Anaoc.0016s1353, Anaoc.0016s1327, Anaoc.0014s0506, Anaoc.0336s0006, Anaoc.0336s0007, Anaoc.0014s0507, Anaoc.0003s0726, Anaoc.0766s0006, Anaoc.0004s1945

Identifier: PWY-3841
Pathway class: Folate Transformations
Evidence in the reference record: computational

Summary (from the reference record of this pathway):
General information: The formation of the formyl and methyl derivatives of tetrahydrofolate (vitamin B9) (tetrahydrofolate biosynthesis II) directly involved in or representing sidesteps of the biosynthesis of this vital cofactors [PMID 9190084] [PMID 10785666] is displayed in this pathway. Folates are involved in a wide range of key metabolic functions in plants [PMID 11960743] [PMID 12644692] mediating fluxes through C1-pathways with a high demand for methylated compounds such as secondary metabolites [PMID 11337394]. Plants prefer the polyglutamylated forms of folates (compare folate polyglutamylation, folate polyglutamylation II) since the turnover rate of those compounds is markedly increased [PMID 9190084] and meets the high demands for folates as observed in plants [PMID 11960743]. In addition the conjugated forms of folate facilitate the retention of the vitamin within the cell and its subcellular compartments [PMID 1916088]. The plant enzymes involved in this pathway, although essentially catalyzing the same steps, have been found to differ in many regards from their bacterial counterparts [PMID 9190084] [PMID 14745019] [PMID 15500462]. Special information: Folates are tripartite molecules and are made up of pterin, p-aminobenzoate (pPABA) and glutamate moieties. The one-carbon units are either attached to the N-5 of the pterin moietie, to the N-10 of the pPAPA moiety or are brigded in between those two (e.g. 5,10-methenyl or methylene-THF). The different forms of folates are jointly connected and easily convertible into each other through a tight network of reactions (folate transformations I). Most of the enzymes have been identified in plants but some of them such as the formyltetrahydrofolate deformylase, presumably involved in the mutual conversion of tetrahydrofolate and its 10-formyl derivative remain to be demonstrated. Among the many folates (6S)-5-formyl-tetrahydrofolate mono-L-glutamate is the most enigmatic compound involved in the folate biosynthesis. (6S)-5-formyl-tetrahydrofolate mono-L-glutamate is the only folate derivative that does not serve as a cofactor in the C1-metabolism, but it is the most frequent and stable form of folates found in plants [PMID 8480361]. Moreover, (6S)-5-formyl-tetrahydrofolate mono-L-glutamate is known to inhibit most of the folate dependent enzymes at physiological concentrations. The biological role of this compound is still poorly understood but it has been discussed as factor involved in the regulation of essential biosynthetic steps such as the formation of serine during photorespiration [PMID 15888445] [PMID 12207015]. The complete set of folate enzymes is only present in mitochondria. However, the recent discovery that folylpolyglutamate synthases are present in cytosol, mitochondria and plastids with each of them encoded by a different gene in Arabidopsis thaliana [PMID 11752472] points to the fact that at least parts of the pathway can be carried out independently in those compartments. Interestingly, the enzyme hydrolyzing the polyglutamylated folates (γ-glutamyl hydrolase) has been found to be an extracellular enzyme in plants [PMID 8912628]. Consequently, the transport and exact conversion of folates and their derivatives within the different cell compartments and their regulation pattern remains to be clarified before successfully attempting the endeavor to genetically engineer this pathway.
